Organism: Mus musculus (translated from human by orthology)

Regulation collected from pathway and interaction resources:
Phosphorylation at Ser301 by Camk4 [SIGNOR; PMID 11970865]; Camk4 [PhosphoSite, SIGNOR; PMID 11970865]
Phosphorylation at Ser436 by Prkcd [HPRD, KEA, PhosphoSite, SIGNOR, phosphoELM; PMID 11463380]; Prkca [HPRD, KEA, PhosphoSite, phosphoELM; PMID 17570479]; Prkcz [PhosphoSite]; Prkca [PhosphoSite]; Prkcb [HPRD, PhosphoSite, phosphoELM]; Prkcg [HPRD, PhosphoSite, phosphoELM]; Prkce [HPRD, PhosphoSite, phosphoELM]
Phosphorylation at Tyr1126 by Jak2 [PhosphoSite]
Phosphorylation at Ser1383 by Chuk [SIGNOR; PMID 17434128]
Phosphorylation at Ser1387 by Chuk [SIGNOR; PMID 17434128]
Phosphorylation at Thr1872 by Akt1 [PhosphoSite]

Target: Crebbp
Identifier: P45481
Protein name: Histone lysine acetyltransferase CREBBP